N-acetylneuraminate metabolism in Acanthisitta chloris

Class: Amino-sugar metabolism. Proteins placed by automatic annotation (unreviewed entries).

Member: N-acylneuraminate cytidylyltransferase (EC 2.7.7.43). Genes: N310_01054 (A0A091NDU9)
  an N-acylneuraminate + CTP = a CMP-N-acyl-beta-neuraminate + diphosphate [RHEA:11344]
